Pyruvate fermentation to lactate in Anhinga anhinga

Class: Fermentation. Proteins placed by automatic annotation (unreviewed entries).

Sub-pathway: (S)-lactate from pyruvate
Step 1 of 1: L-lactate dehydrogenase (EC 1.1.1.27). Genes: Ldhb (ANHANH_R07218, A0A851PJT0), Ldha_0 (ANHANH_R06534, A0A851Q8A7), Ldha_1 (ANHANH_R15324, A0A851QET6)
  (S)-lactate + NAD(+) = pyruvate + NADH + H(+) [RHEA:23444]
